MapMan bin: Nutrient uptake > metal homeostasis > iron > long-distance iron transport > ferric-citrate complex transporter (FRD)
Species: Lotus japonicus
Database: MapMan bin assignment (PLAZA 5.0)
Identifier: 25.4.2.5.1
Parent bin: Nutrient uptake > metal homeostasis > iron > long-distance iron transport

Genes assigned to this bin (6):
Lj1g0023054, Lj3g0025542, Lj6g0002396, Lj3g0004103, Lj5g0004306, Lj3g0019531
